# RNA processing > RNA surveillance > mRNA deadenylation-dependent decay > mRNA helicase (DHH1/DDX6)

Organism: Brassica rapa
Source: MapMan bin assignment (PLAZA 5.0)

Genes assigned to this bin (6):
- BraA02t07409Z
- BraA03t12381Z
- BraA04t18867Z
- BraA07t30183Z
- BraA09t35723Z
- BraA09t40756Z

Identifier: 16.4.2.6
Parent bin: RNA processing > RNA surveillance > mRNA deadenylation-dependent decay
